Organism: Nostocoides australiense Ben110. Proteins placed by automatic annotation (unreviewed entries).

Sub-pathway: UDP from UMP (UMPK route)
Step 1 of 1: UMP kinase (EC 2.7.4.22). Genes: pyrH (BN11_450025, W6JZ92)
  UMP + ATP = UDP + ADP [RHEA:24400]

Sub-pathway: CTP from UDP
Step 2 of 2: CTP synthase (glutamine hydrolyzing) (EC 6.3.4.2). Genes: pyrG (BN11_2500002, W6JW31)
  UTP + L-glutamine + ATP + H2O = CTP + L-glutamate + ADP + phosphate + 2 H(+) [RHEA:26426]
  UTP + NH4(+) + ATP = CTP + ADP + phosphate + 2 H(+) [RHEA:16597]
  L-glutamine + H2O = L-glutamate + NH4(+) [RHEA:15889]

Pathway: CTP biosynthesis via de novo pathway (pyrimidine metabolism) in Nostocoides australiense Ben110.
